Alternate Carbon Metabolism in Nocardioides sp. JS614
Subsystem of KBase model GCF_000015265.1, a genome-scale metabolic model of Nocardioides sp. JS614. It holds 5 reactions and 3 genes.
The model file names no subsystems; reactions are grouped by the subsystem or pathway that their identifiers have in BiGG, VMH, KEGG or MetaCyc, so a group may be only a fragment of its pathway.

reaction | equation | compartment | EC | gene rule | PMID
Lactose galactohydrolase | H2O + LACT <-> D-Glucose + Galactose | cytosol | 3.2.1.108, 3.2.1.23 | NOCA_RS24270 | -
Tricarballylate oxidase | Ubiquinone-8 + tricarballylate <-> cis-Aconitate + Ubiquinol-8 | cytosol | - | NOCA_RS02410 | -
Glycolate oxidase | Glycolate + Ubiquinone-8 <-> Glyoxalate + Ubiquinol-8 | cytosol | - | NOCA_RS12370 | -
Glycolate oxidase | Glycolate + Menaquinone 8 -> Glyoxalate + Menaquinol 8 | cytosol | - | NOCA_RS12370 | -
Glycolate oxidase | Glycolate + 2-Demethylmenaquinone 8 -> Glyoxalate + 2-Demethylmenaquinol 8 | cytosol | - | NOCA_RS12370 | -

Genes: NOCA_RS24270, NOCA_RS02410, NOCA_RS12370